Organism: Cryptococcus deneoformans JEC21. Proteins placed by automatic annotation (unreviewed entries).

Sub-pathway: L-ornithine and urea from L-arginine
Step 1 of 1: arginase (EC 3.5.3.1). Genes: CNG00550 (Q5KEH0)
  L-arginine + H2O = urea + L-ornithine [RHEA:20569]

Pathway: urea cycle (nitrogen metabolism) in Cryptococcus deneoformans JEC21.
